One subsystem of EMBL GEMs Legionella fairfieldensis ATCC 49588, a genome-scale metabolic model of Legionella fairfieldensis ATCC 49588: 4 reactions.
The model file names no subsystems; reactions are grouped by the subsystem or pathway that their identifiers have in BiGG, VMH, KEGG or MetaCyc, so a group may be only a fragment of its pathway.

1. Benzoylsuccinyl-CoA thiolase
   Coenzyme A + 4 H+ + O-Succinylbenzoyl-CoA ⇌ Succinyl-CoA + Benzoyl-CoA  (cytosol)

2. Succinyl:benzoate CoA transferase
   4 H+ + Succinyl-CoA + Benzoate ⇌ Succinate + Benzoyl-CoA  (cytosol)

3. Benzyl alcohol dehydrogenase, EC 1.1.1.90
   Nicotinamide adenine dinucleotide + Benzyl alcohol ⇌ H+ + Nicotinamide adenine dinucleotide - reduced + Benzaldehyde  (cytosol)

4. Benzaldehyde dehydrogenase, EC 1.2.1.29
   H2O + Nicotinamide adenine dinucleotide + Benzaldehyde → 2 H+ + Nicotinamide adenine dinucleotide - reduced + Benzoate  (cytosol)

Subsystem: Aromatic Compound degradation